Gluconeogenesis in Pseudothioclava arenosa

Class: Carbohydrate biosynthesis. Proteins placed by automatic annotation (unreviewed entries).

Member: glucose-6-phosphate isomerase (EC 5.3.1.9). Genes: pgi (CLN94_06030, A0A2A4CS42)
  alpha-D-glucose 6-phosphate = beta-D-fructose 6-phosphate [RHEA:11816]
Member: triose-phosphate isomerase (EC 5.3.1.1). Genes: tpiA (CLN94_11845, A0A2A4CIF9)
  D-glyceraldehyde 3-phosphate = dihydroxyacetone phosphate [RHEA:18585]
Member: phosphoenolpyruvate carboxykinase (ATP) (EC 4.1.1.49). Genes: pckA (CLN94_07715, A0A2A4CQF5)
  oxaloacetate + ATP = phosphoenolpyruvate + ADP + CO2 [RHEA:18617]
Member: pyruvate carboxylase (EC 6.4.1.1). Genes: CLN94_04695 (A0A2A4CS31)
  hydrogencarbonate + pyruvate + ATP = oxaloacetate + ADP + phosphate + H(+) [RHEA:20844]
